One subsystem of Path2Models BMID000000142047, a genome-scale metabolic model of Candida albicans (strain SC5314 / ATCC MYA-2876): 10 reactions and 25 genes.
The model assigns no subsystems; reactions are grouped by the KEGG pathway of their KEGG reaction, so a group may be only a fragment of its pathway. Arrows are two-way because the pipeline did not curate directions.

reaction | equation | compartment | EC | gene rule | PMID
R05916_c | UDP + MNXM9315 <-> UDP-N-acetyl-alpha-D-glucosamine(2-) + a 1-phosphatidyl-1D-myo-inositol | intracellular | 2.4.1.198 | CaO19_6977 or CaO19_11041 or CaO19_10064 or CaO19_2529 or CaO19_538 or CaO19_8171 or CaO19_487 or CaO19_8117 | -
MNXR16366_i | H2O + MNXM9315 <-> acetate + MNXM7902 | intracellular | 3.5.1.89 | CaO19_12368 or CaO19_4903 | -
R05918_c | CoA + MNXM9282 <-> MNXM7902 + palmitoyl-CoA | intracellular | 2.3.-.- | CaO19_14173 or CaO19_6884 | -
R05919_c | Dolichyl phosphate + MNXM9293 <-> Dolichyl phosphate D-mannose + MNXM9282 | intracellular | - | CaO19_12050 or CaO19_4581 | -
R05922_c | Dolichyl phosphate D-mannose + MNXM9301 <-> MNXM7903 + Dolichyl phosphate | intracellular | 2.4.1.- | CaO19_3996 | -
MNXR60657_i | sn-glycero-3-phosphoethanolamine zwitterion + MNXM7903 <-> MNXM13348 + 1,2-diacyl-sn-glycerol | intracellular | - | CaO19_10277 or CaO19_8452 | -
MNXR59964_i | 1,2-diacyl-sn-glycerol + MNXM9300 <-> sn-glycero-3-phosphoethanolamine zwitterion + MNXM9293 | intracellular | 2.7.-.- | CaO19_12709 or CaO19_5244 | -
MNXR59966_i | sn-glycero-3-phosphoethanolamine zwitterion + MNXM9331 <-> MNXM13363 + 1,2-diacyl-sn-glycerol | intracellular | 2.7.-.- | CaO19_11547 or CaO19_4064 | -
MNXR36357_i | Dolichyl phosphate + MNXM9266 <-> Dolichyl phosphate D-mannose + MNXM7903 | intracellular | - | CaO19_13214 or CaO19_5792 | -
MNXR36237_i | Dolichyl phosphate + MNXM9301 <-> Dolichyl phosphate D-mannose + MNXM9300 | intracellular | 2.4.1.- | CaO19_1063 or CaO19_8665 | -

Genes: CaO19_6977, CaO19_11041, CaO19_10064, CaO19_2529, CaO19_538, CaO19_8171, CaO19_487, CaO19_8117, CaO19_12050, CaO19_4581, CaO19_10277, CaO19_8452, CaO19_12368, CaO19_4903, CaO19_3996, CaO19_12709, CaO19_5244, CaO19_14173, CaO19_6884, CaO19_1063, CaO19_8665, CaO19_13214, CaO19_5792, CaO19_11547, CaO19_4064

Subsystem: Glycosylphosphatidylinositol(GPI)-anchor biosynthesis